L-tryptophan degradation X (mammalian, via tryptamine) in Hypericibacter adhaerens
Subsystem of Hypericibacter-adhaerens (paromita98/RECONSTRUCTION-OF-GENOME-SCALE-METABOLIC-MODEL), a genome-scale metabolic model of Hypericibacter adhaerens. It holds 42 reactions and 39 genes.

1. 2,5-dioxopentanoate:NADP+ 5-oxidoreductase, EC 1.2.1.3, 1.1.1.70
   H2O + NADP + 2,5-Dioxopentanoate ⇌ 2 H+ + 2-Oxoglutarate + NADPH  (cytosol)
   Genes: NZ_CP042582_1_1089426_1090826 or NZ_CP042582_1_1453657_1452206 or NZ_CP042582_1_1991467_1992936 or NZ_CP042582_1_2425901_2427379 or NZ_CP042582_1_2951513_2950020 or NZ_CP042582_1_2965611_2967056 or NZ_CP042582_1_3060313_3058838 or NZ_CP042582_1_3361467_3360052 or NZ_CP042582_1_4032041_4030596 or NZ_CP042582_1_4076537_4075089 or NZ_CP042582_1_4664060_4662630 or NZ_CP042582_1_5062101_5063570 or NZ_CP042582_1_5118402_5119871 or NZ_CP042582_1_5321952_5320549 or NZ_CP042582_1_5355824_5357293 or NZ_CP042582_1_714560_713142 or NZ_CP042582_1_716219_714801 or NZ_CP042582_1_722173_720722 or NZ_CP042582_1_957143_958567
   KEGG R00264; MetaNetX MNXR106443

2. Acetaldehyde:NAD+ oxidoreductase, EC 1.2.1.5
   H2O + NAD + Acetaldehyde → 2 H+ + NADH + Acetate  (cytosol)
   Genes: NZ_CP042582_1_1089426_1090826 or NZ_CP042582_1_1453657_1452206 or NZ_CP042582_1_1991479_1992948 or NZ_CP042582_1_2425901_2427379 or NZ_CP042582_1_2951513_2950020 or NZ_CP042582_1_2965782_2967065 or NZ_CP042582_1_3060313_3058838 or NZ_CP042582_1_3361473_3360076 or NZ_CP042582_1_4032050_4030602 or NZ_CP042582_1_4076537_4075089 or NZ_CP042582_1_5062101_5063570 or NZ_CP042582_1_5118414_5119880 or NZ_CP042582_1_5355824_5357293 or NZ_CP042582_1_714560_713142 or NZ_CP042582_1_716219_714801 or NZ_CP042582_1_722167_720719 or NZ_CP042582_1_957101_958552
   KEGG R00710; MetaNetX MNXR95749

3. 3-aminopropanal:NAD+ oxidoreductase, EC 1.2.1.5
   2 H+ + NADH + beta-Alanine ⇌ H2O + NAD + 3-Aminopropanal  (cytosol)
   Genes: NZ_CP042582_1_1089426_1090826 or NZ_CP042582_1_1453657_1452206 or NZ_CP042582_1_1991479_1992948 or NZ_CP042582_1_2425901_2427379 or NZ_CP042582_1_2951513_2950020 or NZ_CP042582_1_2965602_2967047 or NZ_CP042582_1_3060313_3058838 or NZ_CP042582_1_3361473_3360076 or NZ_CP042582_1_4032050_4030602 or NZ_CP042582_1_4076537_4075089 or NZ_CP042582_1_5062101_5063570 or NZ_CP042582_1_5118402_5119871 or NZ_CP042582_1_5355824_5357293 or NZ_CP042582_1_714560_713142 or NZ_CP042582_1_716219_714801 or NZ_CP042582_1_722167_720719 or NZ_CP042582_1_957101_958552
   KEGG R00904; MetaNetX MNXR95748

4. D-Glyceraldehyde:NAD+ oxidoreductase, EC 1.2.1.3, 1.1.1.70
   H2O + NAD + D-Glyceraldehyde → 2 H+ + NADH + Glycerate  (cytosol)
   Genes: NZ_CP042582_1_1089426_1090826 or NZ_CP042582_1_1453657_1452206 or NZ_CP042582_1_1991488_1992942 or NZ_CP042582_1_2425901_2427379 or NZ_CP042582_1_2951513_2950020 or NZ_CP042582_1_2965602_2967047 or NZ_CP042582_1_3060313_3058838 or NZ_CP042582_1_3361467_3360052 or NZ_CP042582_1_4032050_4030602 or NZ_CP042582_1_4076537_4075089 or NZ_CP042582_1_5062143_5063585 or NZ_CP042582_1_5118402_5119871 or NZ_CP042582_1_5355824_5357293 or NZ_CP042582_1_714560_713142 or NZ_CP042582_1_716219_714801 or NZ_CP042582_1_722218_720725 or NZ_CP042582_1_957143_958567
   KEGG R01752; MetaNetX MNXR100310

5. 4-Aminobutyraldehyde:NAD+ oxidoreductase, EC 1.2.1.3, 1.1.1.70
   H2O + NADP + 4-Aminobutanal → 2 H+ + NADPH + GABA  (cytosol)
   Genes: NZ_CP042582_1_1089426_1090826 or NZ_CP042582_1_1453657_1452206 or NZ_CP042582_1_1991488_1992942 or NZ_CP042582_1_2425901_2427379 or NZ_CP042582_1_2951513_2950020 or NZ_CP042582_1_2965602_2967047 or NZ_CP042582_1_3060313_3058838 or NZ_CP042582_1_3361467_3360052 or NZ_CP042582_1_4032050_4030602 or NZ_CP042582_1_4076537_4075089 or NZ_CP042582_1_5062143_5063585 or NZ_CP042582_1_5118402_5119871 or NZ_CP042582_1_5355824_5357293 or NZ_CP042582_1_714560_713142 or NZ_CP042582_1_716219_714801 or NZ_CP042582_1_722218_720725 or NZ_CP042582_1_957143_958567
   KEGG R01986; MetaNetX MNXR94991

6. Tryptamine:oxygen oxidoreductase(deaminating)(flavin-containing), EC 1.4.3.4, 1.4.3.9
   H2O + O2 + Tryptamine → H2O2 + NH3 + Indoleacetaldehyde  (cytosol)
   KEGG R02173; MetaNetX MNXR104952

7. Indole-3-acetaldehyde:NAD+ oxidoreductase, EC 1.2.1.3, 1.1.1.70
   H2O + NAD + Indoleacetaldehyde ⇌ 2 H+ + NADH + Indoleacetate  (cytosol)
   Genes: NZ_CP042582_1_1089426_1090826 or NZ_CP042582_1_1453657_1452206 or NZ_CP042582_1_1991488_1992942 or NZ_CP042582_1_2425901_2427379 or NZ_CP042582_1_2951513_2950020 or NZ_CP042582_1_2965602_2967047 or NZ_CP042582_1_3060313_3058838 or NZ_CP042582_1_3361467_3360052 or NZ_CP042582_1_4032050_4030602 or NZ_CP042582_1_4076537_4075089 or NZ_CP042582_1_5062143_5063585 or NZ_CP042582_1_5118402_5119871 or NZ_CP042582_1_5355824_5357293 or NZ_CP042582_1_714560_713142 or NZ_CP042582_1_716219_714801 or NZ_CP042582_1_722218_720725 or NZ_CP042582_1_957143_958567
   KEGG R02678; MetaNetX MNXR95744

8. indole-3-ethanol:NADP+ oxidoreductase, EC 1.1.1.2
   NADP + Tryptophol ⇌ H+ + NADPH + Indoleacetaldehyde  (cytosol)
   Genes: NZ_CP042582_1_2697268_2696261
   KEGG R02680; MetaNetX MNXR107662

9. Tyramine:oxygen oxidoreductase(deaminating)(flavin-containing), EC 1.4.3.4, 1.4.3.9
   H2O + O2 + Tyramine → H2O2 + NH3 + 4-Hydroxyphenylacetaldehyde  (cytosol)
   KEGG R02382; MetaNetX MNXR104996

10. Aminoacetone:oxygen oxidoreductase(deaminating)(flavin-containing), EC 1.4.3.4, 1.4.3.9
   H2O + O2 + Aminoacetone → H2O2 + NH3 + 2-Oxopropanal  (cytosol)
   KEGG R02529; MetaNetX MNXR95149

11. 4-[(1R)-2-Amino-1-hydroxyethyl]-1,2-benzenediol:oxygen oxidoreductase(deaminating)(flavin-containing), EC 1.4.3.4, 1.4.3.9
   H2O + O2 + Arterenol → H2O2 + NH3 + 3,4-Dihydroxymandelaldehyde  (cytosol)
   KEGG R02532; MetaNetX MNXR94988

12. 3,4-Dihydroxymandelaldehyde:NAD+ oxidoreductase, EC 1.2.1.5
   H2O + NAD + 3,4-Dihydroxymandelaldehyde ⇌ 2 H+ + NADH + Dihydroxymandelic acid  (cytosol)
   Genes: NZ_CP042582_1_1089426_1090826 or NZ_CP042582_1_1453657_1452206 or NZ_CP042582_1_1991479_1992948 or NZ_CP042582_1_2425901_2427379 or NZ_CP042582_1_2951513_2950020 or NZ_CP042582_1_2965782_2967065 or NZ_CP042582_1_3060313_3058838 or NZ_CP042582_1_3361473_3360076 or NZ_CP042582_1_4032050_4030602 or NZ_CP042582_1_4076537_4075089 or NZ_CP042582_1_5062101_5063570 or NZ_CP042582_1_5118414_5119880 or NZ_CP042582_1_5355824_5357293 or NZ_CP042582_1_714560_713142 or NZ_CP042582_1_716219_714801 or NZ_CP042582_1_722167_720719 or NZ_CP042582_1_957101_958552
   KEGG R04882; MetaNetX MNXR109188

13. 4-aminobutanal:NAD+ 1-oxidoreductase, EC 1.2.1.3, 1.1.1.70
   H2O + NAD + 4-Aminobutanal → 2 H+ + NADH + GABA  (cytosol)
   Genes: NZ_CP042582_1_1089426_1090826 or NZ_CP042582_1_1453657_1452206 or NZ_CP042582_1_1991488_1992942 or NZ_CP042582_1_2425901_2427379 or NZ_CP042582_1_2951513_2950020 or NZ_CP042582_1_2965602_2967047 or NZ_CP042582_1_3060313_3058838 or NZ_CP042582_1_3361467_3360052 or NZ_CP042582_1_4032050_4030602 or NZ_CP042582_1_4076537_4075089 or NZ_CP042582_1_5062143_5063585 or NZ_CP042582_1_5118402_5119871 or NZ_CP042582_1_5355824_5357293 or NZ_CP042582_1_714560_713142 or NZ_CP042582_1_716219_714801 or NZ_CP042582_1_722173_720722 or NZ_CP042582_1_957143_958567
   KEGG R02549; MetaNetX MNXR95191

14. Phenethylamine:oxygen oxidoreductase (deaminating), EC 1.4.3.4, 1.4.3.9
   H2O + O2 + Phenethylamine → H2O2 + NH3 + alpha-Tolualdehyde  (cytosol)
   KEGG R02613; MetaNetX MNXR102461

15. 5-Hydroxytryptamine:oxygen oxidoreductase(deaminating)(flavin-containing), EC 1.4.3.4, 1.4.3.9
   H2O + O2 + Serotonin → H2O2 + NH3 + 5-Hydroxyindoleacetaldehyde  (cytosol)
   KEGG R02908; MetaNetX MNXR95082

16. 5-Hydroxyindoleacetaldehyde:NAD+ oxidoreductase, EC 1.2.1.3, 1.1.1.70
   H2O + NAD + 5-Hydroxyindoleacetaldehyde ⇌ 2 H+ + NADH + 5-Hydroxyindoleacetate  (cytosol)
   Genes: NZ_CP042582_1_1089426_1090826 or NZ_CP042582_1_1453657_1452206 or NZ_CP042582_1_1991488_1992942 or NZ_CP042582_1_2425901_2427379 or NZ_CP042582_1_2951513_2950020 or NZ_CP042582_1_2965602_2967047 or NZ_CP042582_1_3060313_3058838 or NZ_CP042582_1_3361467_3360052 or NZ_CP042582_1_4032050_4030602 or NZ_CP042582_1_4076537_4075089 or NZ_CP042582_1_5062143_5063585 or NZ_CP042582_1_5118402_5119871 or NZ_CP042582_1_5355824_5357293 or NZ_CP042582_1_714560_713142 or NZ_CP042582_1_716219_714801 or NZ_CP042582_1_722218_720725 or NZ_CP042582_1_957143_958567
   KEGG R04903; MetaNetX MNXR109205

17. 4-[(1R)-1-Hydroxy-2-(methylamino)ethyl]-1,2-benzenediol:oxygen oxidoreductase(deaminating)(flavin-containing), EC 1.4.3.4, 1.4.3.9
   H2O + O2 + L-Adrenaline → H2O2 + Methanamine + 3,4-Dihydroxymandelaldehyde  (cytosol)
   KEGG R02919; MetaNetX MNXR107825

18. 2-Propyn-1-al:NAD+ oxidoreductase, EC 1.2.1.3, 1.1.1.70
   H2O + NAD + 2-Propyn-1-al ⇌ 2 H+ + NADH + Propynoate  (cytosol)
   Genes: NZ_CP042582_1_1089426_1090826 or NZ_CP042582_1_1453657_1452206 or NZ_CP042582_1_1991488_1992942 or NZ_CP042582_1_2425901_2427379 or NZ_CP042582_1_2951513_2950020 or NZ_CP042582_1_2965602_2967047 or NZ_CP042582_1_3060313_3058838 or NZ_CP042582_1_3361467_3360052 or NZ_CP042582_1_4032050_4030602 or NZ_CP042582_1_4076537_4075089 or NZ_CP042582_1_5062143_5063585 or NZ_CP042582_1_5118402_5119871 or NZ_CP042582_1_5355824_5357293 or NZ_CP042582_1_714560_713142 or NZ_CP042582_1_716219_714801 or NZ_CP042582_1_722218_720725 or NZ_CP042582_1_957143_958567
   KEGG R02940; MetaNetX MNXR107839

19. D-Glucuronolactone:NAD+ oxidoreductase, EC 1.2.1.3, 1.1.1.70
   2 H2O + NAD + Glucurone → 3 H+ + NADH + D-Glucarate  (cytosol)
   Genes: NZ_CP042582_1_1089426_1090826 or NZ_CP042582_1_1453657_1452206 or NZ_CP042582_1_1991488_1992942 or NZ_CP042582_1_2425901_2427379 or NZ_CP042582_1_2951513_2950020 or NZ_CP042582_1_2965602_2967047 or NZ_CP042582_1_3060313_3058838 or NZ_CP042582_1_3361467_3360052 or NZ_CP042582_1_4032050_4030602 or NZ_CP042582_1_4076537_4075089 or NZ_CP042582_1_5062143_5063585 or NZ_CP042582_1_5118402_5119871 or NZ_CP042582_1_5355824_5357293 or NZ_CP042582_1_714560_713142 or NZ_CP042582_1_716219_714801 or NZ_CP042582_1_722218_720725 or NZ_CP042582_1_957143_958567
   KEGG R02957; MetaNetX MNXR95753

20. 4-Trimethylammoniobutanal:NAD+ 1-oxidoreductase, EC 1.2.1.3, 1.1.1.70
   H2O + NAD + 4-Trimethylammoniobutanal ⇌ 2 H+ + NADH + gamma-butyrobetaine  (cytosol)
   Genes: NZ_CP042582_1_1089426_1090826 or NZ_CP042582_1_1453657_1452206 or NZ_CP042582_1_1991479_1992948 or NZ_CP042582_1_2425901_2427379 or NZ_CP042582_1_2951513_2950020 or NZ_CP042582_1_2965629_2967080 or NZ_CP042582_1_3060313_3058838 or NZ_CP042582_1_3361467_3360052 or NZ_CP042582_1_4032008_4030599 or NZ_CP042582_1_4076537_4075089 or NZ_CP042582_1_4664108_4662582 or NZ_CP042582_1_5062143_5063585 or NZ_CP042582_1_5118414_5119880 or NZ_CP042582_1_5321901_5320552 or NZ_CP042582_1_5355824_5357293 or NZ_CP042582_1_714560_713142 or NZ_CP042582_1_716219_714801 or NZ_CP042582_1_722155_720719 or NZ_CP042582_1_957143_958567
   KEGG R03283; MetaNetX MNXR108074

21. (S)-Methylmalonate semialdehyde:NAD+ oxidoreductase, EC 1.2.1.3, 1.1.1.70
   H2O + NAD + 3-Oxo-2-methylpropanoate ⇌ 2 H+ + NADH + Methylmalonate  (cytosol)
   Genes: NZ_CP042582_1_1089426_1090826 or NZ_CP042582_1_1453657_1452206 or NZ_CP042582_1_1991488_1992942 or NZ_CP042582_1_2425901_2427379 or NZ_CP042582_1_2951513_2950020 or NZ_CP042582_1_2965602_2967047 or NZ_CP042582_1_3060313_3058838 or NZ_CP042582_1_3361467_3360052 or NZ_CP042582_1_4032050_4030602 or NZ_CP042582_1_4076537_4075089 or NZ_CP042582_1_5062143_5063585 or NZ_CP042582_1_5118402_5119871 or NZ_CP042582_1_5355824_5357293 or NZ_CP042582_1_714560_713142 or NZ_CP042582_1_716219_714801 or NZ_CP042582_1_722218_720725 or NZ_CP042582_1_957143_958567

22. N-Acetylputrescine:oxygen oxidoreductase(deaminating)(flavin-containing), EC 1.4.3.4, 1.4.3.9
   H2O + O2 + N-Acetylputrescine → H2O2 + NH3 + N4-Acetylaminobutanal  (cytosol)
   KEGG R04025; MetaNetX MNXR95900

23. N4-Acetylaminobutanal:NAD+ oxidoreductase, EC 1.2.1.3, 1.1.1.70
   H2O + NAD + N4-Acetylaminobutanal ⇌ 2 H+ + NADH + 4-Acetamidobutanoate  (cytosol)
   Genes: NZ_CP042582_1_1089426_1090826 or NZ_CP042582_1_1453657_1452206 or NZ_CP042582_1_1991488_1992942 or NZ_CP042582_1_2425901_2427379 or NZ_CP042582_1_2951513_2950020 or NZ_CP042582_1_2965602_2967047 or NZ_CP042582_1_3060313_3058838 or NZ_CP042582_1_3361467_3360052 or NZ_CP042582_1_4032050_4030602 or NZ_CP042582_1_4076537_4075089 or NZ_CP042582_1_5062143_5063585 or NZ_CP042582_1_5118402_5119871 or NZ_CP042582_1_5355824_5357293 or NZ_CP042582_1_714560_713142 or NZ_CP042582_1_716219_714801 or NZ_CP042582_1_722218_720725 or NZ_CP042582_1_957143_958567
   KEGG R05050; MetaNetX MNXR101805

24. Imidazole acetaldehyde:NAD+ oxidoreductase, EC 1.2.1.3, 1.1.1.70
   H2O + NAD + Imidazole acetaldehyde ⇌ 2 H+ + NADH + 4-Imidazoleacetate  (cytosol)
   Genes: NZ_CP042582_1_1089426_1090826 or NZ_CP042582_1_1453657_1452206 or NZ_CP042582_1_1991488_1992942 or NZ_CP042582_1_2425901_2427379 or NZ_CP042582_1_2951513_2950020 or NZ_CP042582_1_2965602_2967047 or NZ_CP042582_1_3060313_3058838 or NZ_CP042582_1_3361467_3360052 or NZ_CP042582_1_4032050_4030602 or NZ_CP042582_1_4076537_4075089 or NZ_CP042582_1_5062143_5063585 or NZ_CP042582_1_5118402_5119871 or NZ_CP042582_1_5355824_5357293 or NZ_CP042582_1_714560_713142 or NZ_CP042582_1_716219_714801 or NZ_CP042582_1_722218_720725 or NZ_CP042582_1_957143_958567
   KEGG R04065; MetaNetX MNXR95745

25. 4-(2-Aminoethyl)-1,2-benzenediol:oxygen oxidoreductase(deaminating)(flavin-containing), EC 1.4.3.4, 1.4.3.9
   H2O + O2 + Dopamine → H2O2 + NH3 + Protocatechuatealdehyde  (cytosol)
   KEGG R04300; MetaNetX MNXR94989

26. 3,4-Dihydroxyphenylacetaldehyde:NAD+ oxidoreductase, EC 1.2.1.29
   H2O + NAD + Protocatechuatealdehyde ⇌ 2 H+ + NADH + Homoprotocatechuate  (cytosol)
   Genes: NZ_CP042582_1_1089414_1090832 or NZ_CP042582_1_1453657_1452206 or NZ_CP042582_1_1991479_1992948 or NZ_CP042582_1_2425892_2427355 or NZ_CP042582_1_2951513_2950020 or NZ_CP042582_1_2965602_2967047 or NZ_CP042582_1_3060313_3058838 or NZ_CP042582_1_3361473_3360076 or NZ_CP042582_1_4032008_4030599 or NZ_CP042582_1_4076537_4075089 or NZ_CP042582_1_4664084_4662636 or NZ_CP042582_1_5062101_5063570 or NZ_CP042582_1_5118414_5119880 or NZ_CP042582_1_5355824_5357293 or NZ_CP042582_1_714560_713142 or NZ_CP042582_1_716219_714801 or NZ_CP042582_1_722167_720719 or NZ_CP042582_1_957101_958552
   KEGG R03300; MetaNetX MNXR94831

27. 3alpha,7alpha-Dihydroxy-5beta-cholestan-26-al:NAD+ oxidoreductase, EC 1.2.1.3, 1.1.1.70
   H2O + NAD + 3alpha,7alpha-Dihydroxy-5beta-cholestan-26-al ⇌ 2 H+ + NADH + 3alpha,7alpha-Dihydroxy-5beta-cholestanate  (cytosol)
   Genes: NZ_CP042582_1_1089426_1090826 or NZ_CP042582_1_1453657_1452206 or NZ_CP042582_1_1991488_1992942 or NZ_CP042582_1_2425901_2427379 or NZ_CP042582_1_2951513_2950020 or NZ_CP042582_1_2965602_2967047 or NZ_CP042582_1_3060313_3058838 or NZ_CP042582_1_3361467_3360052 or NZ_CP042582_1_4032050_4030602 or NZ_CP042582_1_4076537_4075089 or NZ_CP042582_1_5062143_5063585 or NZ_CP042582_1_5118402_5119871 or NZ_CP042582_1_5355824_5357293 or NZ_CP042582_1_714560_713142 or NZ_CP042582_1_716219_714801 or NZ_CP042582_1_722218_720725 or NZ_CP042582_1_957143_958567
   KEGG R04506; MetaNetX MNXR108934

28. N-Methylhistamine:oxygen oxidoreductase (deaminating) (copper-containing), EC 1.4.3.4, 1.4.3.9
   H2O + O2 + 3-Methylhistamine → H2O2 + NH3 + Methylimidazoleacetaldehyde  (cytosol)
   KEGG R04674; MetaNetX MNXR109037

29. 3-Methoxytyramine:oxygen oxidoreductase (deaminating) (copper-containing), EC 1.4.3.4, 1.4.3.9
   H2O + O2 + 3-Methoxytyramine → H2O2 + NH3 + 3-Methoxy-4-hydroxyphenylacetaldehyde  (cytosol)
   KEGG R04890; MetaNetX MNXR94931

30. L-Normetanephrine:oxygen oxidoreductase (deaminating) (copper-containing), EC 1.4.3.4, 1.4.3.9
   H2O + O2 + L-Normetanephrine → H2O2 + NH3 + 3-Methoxy-4-hydroxyphenylglycolaldehyde  (cytosol)
   KEGG R04893; MetaNetX MNXR109198

31. 3-Methoxy-4-hydroxyphenylglycolaldehyde:NAD+ oxidoreductase, EC 1.2.1.5
   H2O + NAD + 3-Methoxy-4-hydroxyphenylglycolaldehyde ⇌ 2 H+ + NADH + Vanillylmandelic acid  (cytosol)
   Genes: NZ_CP042582_1_1089426_1090826 or NZ_CP042582_1_1453657_1452206 or NZ_CP042582_1_1991479_1992948 or NZ_CP042582_1_2425901_2427379 or NZ_CP042582_1_2951513_2950020 or NZ_CP042582_1_2965782_2967065 or NZ_CP042582_1_3060313_3058838 or NZ_CP042582_1_3361473_3360076 or NZ_CP042582_1_4032050_4030602 or NZ_CP042582_1_4076537_4075089 or NZ_CP042582_1_5062101_5063570 or NZ_CP042582_1_5118414_5119880 or NZ_CP042582_1_5355824_5357293 or NZ_CP042582_1_714560_713142 or NZ_CP042582_1_716219_714801 or NZ_CP042582_1_722167_720719 or NZ_CP042582_1_957101_958552
   KEGG R04891; MetaNetX MNXR109196

32. L-Metanephrine:oxygen oxidoreductase (deaminating) (flavin-containing), EC 1.4.3.4, 1.4.3.9
   H2O + O2 + L-Metanephrine → H2O2 + Methanamine + 3-Methoxy-4-hydroxyphenylglycolaldehyde  (cytosol)
   KEGG R04894; MetaNetX MNXR109199

33. 3-Hydroxykynurenamine:oxygen oxidoreductase(deaminating)(flavin-containing), EC 1.4.3.4, 1.4.3.9
   O2 + 3-Hydroxykynurenamine → H2O2 + NH3 + Quinoline-4,8-diol  (cytosol)
   KEGG R04907; MetaNetX MNXR94907

34. 5-Hydroxykynurenamine:oxygen oxidoreductase(deaminating)(flavin-containing), EC 1.4.3.4, 1.4.3.9
   O2 + 5-Hydroxykynurenamine → H2O2 + NH3 + Quinoline-4,6-diol  (cytosol)

35. Chloroacetaldehyde:NAD+ oxidoreductase, EC 1.2.1.3, 1.1.1.70
   H2O + NAD + 2-Chloroethanal ⇌ 2 H+ + NADH + Chloroacetic acid  (cytosol)
   Genes: NZ_CP042582_1_1089426_1090826 or NZ_CP042582_1_1453657_1452206 or NZ_CP042582_1_1991488_1992942 or NZ_CP042582_1_2425901_2427379 or NZ_CP042582_1_2951513_2950020 or NZ_CP042582_1_2965602_2967047 or NZ_CP042582_1_3060313_3058838 or NZ_CP042582_1_3361467_3360052 or NZ_CP042582_1_4032050_4030602 or NZ_CP042582_1_4076537_4075089 or NZ_CP042582_1_5062143_5063585 or NZ_CP042582_1_5118402_5119871 or NZ_CP042582_1_5355824_5357293 or NZ_CP042582_1_714560_713142 or NZ_CP042582_1_716219_714801 or NZ_CP042582_1_722218_720725 or NZ_CP042582_1_957143_958567
   KEGG R05286; MetaNetX MNXR109457

36. Aldehyde:NAD+ oxidoreductase, EC 1.2.1.3, 1.1.1.70
   H2O + NAD + Perillaldehyde ⇌ 2 H+ + NADH + Perillic acid  (cytosol)
   Genes: NZ_CP042582_1_1089426_1090826 or NZ_CP042582_1_1453657_1452206 or NZ_CP042582_1_1991488_1992942 or NZ_CP042582_1_2425901_2427379 or NZ_CP042582_1_2951513_2950020 or NZ_CP042582_1_2965602_2967047 or NZ_CP042582_1_3060313_3058838 or NZ_CP042582_1_3361467_3360052 or NZ_CP042582_1_4032050_4030602 or NZ_CP042582_1_4076537_4075089 or NZ_CP042582_1_5062143_5063585 or NZ_CP042582_1_5118402_5119871 or NZ_CP042582_1_5355824_5357293 or NZ_CP042582_1_714560_713142 or NZ_CP042582_1_716219_714801 or NZ_CP042582_1_722218_720725 or NZ_CP042582_1_957143_958567
   KEGG R06366; MetaNetX MNXR110183

37. 1-octanal dehydrogenase (NAD+), EC 1.2.1.3, 1.1.1.70
   H2O + NAD + octanal ⇌ 2 H+ + NADH + octanoate  (cytosol)
   Genes: NZ_CP042582_1_1089426_1090826 or NZ_CP042582_1_1453657_1452206 or NZ_CP042582_1_1991488_1992942 or NZ_CP042582_1_2425901_2427379 or NZ_CP042582_1_2951513_2950020 or NZ_CP042582_1_2965602_2967047 or NZ_CP042582_1_3060313_3058838 or NZ_CP042582_1_3361467_3360052 or NZ_CP042582_1_4032050_4030602 or NZ_CP042582_1_4076537_4075089 or NZ_CP042582_1_5062143_5063585 or NZ_CP042582_1_5118402_5119871 or NZ_CP042582_1_5355824_5357293 or NZ_CP042582_1_714560_713142 or NZ_CP042582_1_716219_714801 or NZ_CP042582_1_722218_720725 or NZ_CP042582_1_957143_958567
   MetaNetX MNXR95760

38. fatty aldehyde dehydrogenase, EC 1.2.1.3, 1.1.1.70
   H2O + NAD + 1-Octanal ⇌ 2 H+ + NADH + octanoate  (cytosol)
   Genes: NZ_CP042582_1_1089426_1090826 or NZ_CP042582_1_1453657_1452206 or NZ_CP042582_1_1991488_1992942 or NZ_CP042582_1_2425901_2427379 or NZ_CP042582_1_2951513_2950020 or NZ_CP042582_1_2965602_2967047 or NZ_CP042582_1_3060313_3058838 or NZ_CP042582_1_3361467_3360052 or NZ_CP042582_1_4032050_4030602 or NZ_CP042582_1_4076537_4075089 or NZ_CP042582_1_5062143_5063585 or NZ_CP042582_1_5118402_5119871 or NZ_CP042582_1_5355824_5357293 or NZ_CP042582_1_714560_713142 or NZ_CP042582_1_716219_714801 or NZ_CP042582_1_722218_720725 or NZ_CP042582_1_957143_958567

39. didemethylcitalopram:oxygen oxidoreductase(deaminating)(flavin-containing), EC 1.4.3.4, 1.4.3.9
   H2O + O2 + Didemethylcitalopram → H2O2 + NH3 + Citalopram aldehyde  (cytosol)
   KEGG R08348; MetaNetX MNXR97217

40. Citalopram:oxygen oxidoreductase(deaminating)(flavin-containing), EC 1.4.3.4, 1.4.3.9
   H2O + O2 + Citalopram → H2O2 + (CH3)2NH + Citalopram aldehyde  (cytosol)
   KEGG R08346; MetaNetX MNXR111897

41. Demethylcitalopram:oxygen oxidoreductase(deaminating)(flavin-containing), EC 1.4.3.4, 1.4.3.9
   H2O + O2 + Demethylcitalopram → H2O2 + Methanamine + Citalopram aldehyde  (cytosol)
   KEGG R08347; MetaNetX MNXR111898

42. 3-Butyn-1-al:NAD+ oxidoreductase, EC 1.2.1.3, 1.1.1.70
   H2O + NAD + 3-Butyn-1-al ⇌ 2 H+ + NADH + 3-Butynoate  (cytosol)
   Genes: NZ_CP042582_1_1089426_1090826 or NZ_CP042582_1_1453657_1452206 or NZ_CP042582_1_1991488_1992942 or NZ_CP042582_1_2425901_2427379 or NZ_CP042582_1_2951513_2950020 or NZ_CP042582_1_2965602_2967047 or NZ_CP042582_1_3060313_3058838 or NZ_CP042582_1_3361467_3360052 or NZ_CP042582_1_4032050_4030602 or NZ_CP042582_1_4076537_4075089 or NZ_CP042582_1_5062143_5063585 or NZ_CP042582_1_5118402_5119871 or NZ_CP042582_1_5355824_5357293 or NZ_CP042582_1_714560_713142 or NZ_CP042582_1_716219_714801 or NZ_CP042582_1_722218_720725 or NZ_CP042582_1_957143_958567

Genes: NZ_CP042582_1_1089426_1090826, NZ_CP042582_1_1453657_1452206, NZ_CP042582_1_1991467_1992936, NZ_CP042582_1_2425901_2427379, NZ_CP042582_1_2951513_2950020, NZ_CP042582_1_2965611_2967056, NZ_CP042582_1_3060313_3058838, NZ_CP042582_1_3361467_3360052, NZ_CP042582_1_4032041_4030596, NZ_CP042582_1_4076537_4075089, NZ_CP042582_1_4664060_4662630, NZ_CP042582_1_5062101_5063570, NZ_CP042582_1_5118402_5119871, NZ_CP042582_1_5321952_5320549, NZ_CP042582_1_5355824_5357293, NZ_CP042582_1_714560_713142, NZ_CP042582_1_716219_714801, NZ_CP042582_1_722173_720722, NZ_CP042582_1_957143_958567, NZ_CP042582_1_1991479_1992948, NZ_CP042582_1_2965782_2967065, NZ_CP042582_1_3361473_3360076, NZ_CP042582_1_4032050_4030602, NZ_CP042582_1_5118414_5119880, NZ_CP042582_1_722167_720719, NZ_CP042582_1_957101_958552, NZ_CP042582_1_2965602_2967047, NZ_CP042582_1_1991488_1992942, NZ_CP042582_1_5062143_5063585, NZ_CP042582_1_722218_720725, NZ_CP042582_1_2697268_2696261, NZ_CP042582_1_2965629_2967080, NZ_CP042582_1_4032008_4030599, NZ_CP042582_1_4664108_4662582, NZ_CP042582_1_5321901_5320552, NZ_CP042582_1_722155_720719, NZ_CP042582_1_1089414_1090832, NZ_CP042582_1_2425892_2427355, NZ_CP042582_1_4664084_4662636